Pyridoxine 5'-phosphate biosynthesis in Aeromicrobium yanjiei

Class: Cofactor biosynthesis. Proteins placed by automatic annotation (unreviewed entries).

Sub-pathway: pyridoxine 5'-phosphate from D-erythrose 4-phosphate
Step 3 of 5: phosphoserine transaminase (EC 2.6.1.52). Genes: serC (GEV26_14280, A0A5Q2MIF8)
  4-(phosphooxy)-L-threonine + 2-oxoglutarate = (R)-3-hydroxy-2-oxo-4-phosphooxybutanoate + L-glutamate [RHEA:16573]
  O-phospho-L-serine + 2-oxoglutarate = 3-phosphooxypyruvate + L-glutamate [RHEA:14329]
